Phosphatidylethanolamine biosynthesis in Propionispira arboris

Class: Phospholipid metabolism. Proteins placed by automatic annotation (unreviewed entries).

Sub-pathway: phosphatidylethanolamine from CDP-diacylglycerol
Step 2 of 2: phosphatidylserine decarboxylase (EC 4.1.1.65). Genes: psd (SAMN05660742_103251, A0A1H6W5X2)
  a 1,2-diacyl-sn-glycero-3-phospho-L-serine + H(+) = a 1,2-diacyl-sn-glycero-3-phosphoethanolamine + CO2 [RHEA:20828]
